Organism: Panicum hallii
Source: MapMan bin assignment (PLAZA 5.0)

Genes assigned to this bin (1):
- Pahal.5G463100

MapMan bin: Carbohydrate metabolism > starch metabolism > degradation > sugar translocation > glucose transporter (GlcT)
Identifier: 3.2.3.4.2
Parent bin: Carbohydrate metabolism > starch metabolism > degradation > sugar translocation
